Target: DTD2
Organism: Homo sapiens
Evidence: text mining, prediction, high-throughput screens or automatic expansion of pathway diagrams; not curated as such by hand
Identifier: Q96FN9
Protein name: D-aminoacyl-tRNA deacylase 2

Text-mined or predicted regulation:
Transcription factors without a cited paper, each regulates transcription of DTD2: CEBPA, CTCF, ESR1, ETS1, GATA3, HNF4A, STAT1, TFAP2C [PAZAR, DoRothEA confidence D]; FOXA1 [ENCODE-proximal, PAZAR, DoRothEA confidence D]; FOXA2, JUN, MYC, NRF1, TAF1, ZNF274 [ENCODE-proximal]